# RNA polymerase - Azospirillum thiophilum
KEGG pathway ati03020
Organism: Azospirillum thiophilum (Prokaryotes > Bacteria > Alphaproteobacteria > Azospirillum)
Genes are placed on KEGG's reference pathway by orthology. The organism may not use every step.
Class: Genetic Information Processing > Transcription

Genes
  AL072_01510: DNA-directed RNA polymerase subunit beta [K03043; EC 2.7.7.6]
  AL072_01505: DNA-directed RNA polymerase subunit beta' [K03046; EC 2.7.7.6]
  AL072_13750: DNA-directed RNA polymerase subunit alpha [K03040; EC 2.7.7.6]
  AL072_10255: DNA-directed RNA polymerase subunit omega [K03060; EC 2.7.7.6]
